Clusters of the STRING functional association network
Organism: Halobacterium salinarum NRC-1

Mixed, incl. Peptidase M48, and Winged helix-turn-helix DNA-binding: VNG_RS01270, ids, VNG_RS01280, VNG_RS14165, caaX, VNG_RS01310
Mixed, incl. Histidine metabolism, and Deaminase activity: VNG_RS01965, VNG_RS02470, citE, fucA, VNG_RS04700, VNG_RS04710, VNG_RS04720, hutU, hutG, hutI, hutH, VNG_RS05225, speB, VNG_RS07745, pdaD, VNG_RS08765, trzA, VNG_RS08785, VNG_RS14265, VNG_RS10255
Mixed, incl. Histidine metabolism, and Arginine metabolic process: VNG_RS04720, hutU, hutG, hutI, hutH, speB, VNG_RS07745, pdaD, VNG_RS08765, trzA, VNG_RS08785
Histidine metabolism: VNG_RS04720, hutU, hutG, hutI, hutH
Mixed, incl. Pentose catabolic process, and Oxaloacetate metabolic process: VNG_RS02470, citE, fucA, VNG_RS04700, VNG_RS04710
Tetrapyrrole metabolic process, and Transporter complex: VNG_RS01255, cbiX, hemV1, hemU, hemV2, VNG_RS06015, cbiT, cbiL, cbiF, cbiG, cobH, cbiH, VNG_RS06065, VNG_RS06070, VNG_1561C, VNG_RS06080, VNG_RS06085, cobN, cbiC, cbiJ, cbiX3, VNG_RS06115, cbiA, cobI, cbiP, VNG_RS06135, cbiB, cobS, VNG_RS06150, hisC2, cbiZ, cbiO2, cbiQ, cbiN, cbiM, hemA, sirC, bioY, cbiO1, hem2, hemL, hem3, uroM, cysG, fhuG, yfmF, VNG_RS10005, fepC, yfmD2, VNG_RS10020
Tetrapyrrole metabolic process, and ABC transporter, CbiO/EcfA subunit: cbiX, VNG_RS06015, cbiT, cbiL, cbiF, cbiG, cobH, cbiH, VNG_RS06065, VNG_RS06070, VNG_1561C, VNG_RS06080, VNG_RS06085, cobN, cbiC, cbiJ, cbiX3, VNG_RS06115, cbiA, cobI, cbiP, VNG_RS06135, cbiB, cobS, VNG_RS06150, hisC2, cbiZ, cbiO2, cbiQ, cbiN, cbiM, hemA, sirC, bioY, cbiO1, hem2, hemL, hem3, uroM, cysG
Tetrapyrrole metabolic process, and ABC transporter, CbiO/EcfA subunit: cbiX, VNG_RS06015, cbiT, cbiL, cbiF, cbiG, cobH, cbiH, cobN, cbiC, cbiJ, cbiX3, VNG_RS06115, cbiA, cobI, cbiP, VNG_RS06135, cbiB, cobS, VNG_RS06150, hisC2, cbiZ, cbiO2, cbiQ, cbiN, cbiM, hemA, sirC, bioY, cbiO1, hem2, hemL, hem3, uroM, cysG
Porphyrin and chlorophyll metabolism: cbiX, VNG_RS06015, cbiT, cbiL, cbiF, cbiG, cobH, cbiH, cobN, cbiC, cbiJ, VNG_RS06115, cbiA, cobI, cbiP, VNG_RS06135, cbiB, cobS, VNG_RS06150, hisC2, cbiZ, hemA, sirC, hem2, hemL, hem3, uroM, cysG
Tetrapyrrole metabolic process: cbiT, cbiL, cbiF, cbiG, cobH, cbiH, cobN, cbiC, cbiJ, hemA, hem2, hemL, hem3, uroM, cysG
Tetrapyrrole methylase: cbiL, cbiF, cbiG, cobH, cbiH
Porphyrin biosynthesis, and Siroheme metabolic process: hemA, hem2, hemL, hem3, uroM, cysG
Porphyrin and chlorophyll metabolism: VNG_RS06015, VNG_RS06115, cbiA, cobI, cbiP, VNG_RS06135, cbiB, cobS, VNG_RS06150, hisC2, cbiZ
Threonine-phosphate decarboxylase activity, and MobA-like NTP transferase: cbiB, cobS, VNG_RS06150, hisC2, cbiZ
Mixed, incl. Ribosomal large subunit assembly, and Helix-hairpin-helix DNA-binding motif, class 1: rpl10p, rpl4e, rpl23p, rps19p, rpl14p, rpl32e
Cobalt ion transport, and ABC transporter, CbiO/EcfA subunit: cbiO2, cbiQ, cbiN, cbiM, bioY, cbiO1
Mixed, incl. WD40/YVTN repeat-like-containing domain superfamily, and Thioredoxin-like superfamily: VNG_RS06065, VNG_RS06070, VNG_1561C, VNG_RS06080, VNG_RS06085
FecCD transport family, and Periplasmic binding protein: VNG_RS01255, hemV1, hemU, hemV2, fhuG, yfmF
ABC transporters, and Endomembrane system: potD, VNG_RS03585, potA1, sfuB, ibp, VNG_RS03605, VNG_0926H, dhs, potC, potB, VNG_RS07250, potA2, thb, VNG_RS09360, thiB1, cysT1, cysA
ABC transporters, and Endomembrane system: potD, VNG_RS03585, potA1, sfuB, ibp, VNG_RS03605, VNG_0926H, dhs, potC, potB, VNG_RS07250, potA2
Mixed, incl. Bacterial extracellular solute-binding protein, and TOBE domain: potD, potC, potB, VNG_RS07250, potA2
Mixed, incl. Bacterial extracellular solute-binding protein, and TOBE domain: VNG_RS03585, potA1, sfuB, ibp, VNG_RS03605
Alcohol binding, and TOBE domain: thb, VNG_RS09360, thiB1, cysT1, cysA
Mixed, incl. Prosthetic group metabolic process, and Sulfur metabolism: moaE, moaA, moeA2, moeA1, gdb, mobB, dmsR, VNG_RS03245, dmsA, hmoA, moz, dmsD, VNG_RS03270, VNG_RS03665, moaC, cysT2, VNG_RS06200, VNG_1598H, VNG_RS06910, VNG_RS07055, moaB, VNG_RS07070, VNG_RS07075, VNG_RS07165
Mixed, incl. Prosthetic group metabolic process, and Signal: moaE, moaA, moeA2, moeA1, gdb, mobB, dmsR, VNG_RS03245, dmsA, hmoA, moz, dmsD, VNG_RS03270, moaC, cysT2, VNG_RS06200, VNG_1598H, moaB, VNG_RS07165
Prosthetic group metabolic process, and Molybdopterin synthase/thiamin biosynthesis sulphur carrier, beta-grasp: moaE, moaA, moeA2, moeA1, gdb, mobB, moaC, cysT2, VNG_RS06200, VNG_1598H, moaB, VNG_RS07165
Prosthetic group metabolic process: moaE, moaA, moeA2, moeA1, moaC, moaB, VNG_RS07165
Sulfur metabolism, and Chaperone: VNG_RS03245, dmsA, hmoA, moz, dmsD
Mixed, incl. NagB/RpiA transferase-like, and P-loop containing nucleoside triphosphate hydrolase: VNG_RS03665, VNG_RS06910, VNG_RS07055, VNG_RS07070, VNG_RS07075
Mostly uncharacterized, incl. Thioredoxin-like superfamily, and Mannosyltransferase, MA4085, predicted: VNG_RS00075, VNG_RS00080, VNG_RS00205, VNG_RS00220, VNG_RS00245, rpoeps, VNG_0170C, VNG_RS00930, VNG_RS00940, VNG_RS00945, VNG_RS01010, fbr, VNG_RS01330, VNG_RS01855, VNG_RS01975, VNG_RS02175, VNG_RS02255, VNG_RS02260, ywaD, VNG_RS02500, VNG_RS02845, VNG_RS03610, yvbT, VNG_RS04260, VNG_RS04470, VNG_RS05150, cbp, VNG_RS05160, cdc48b, VNG_RS05740, VNG_RS05750, VNG_RS05755, grx3, VNG_RS06270, VNG_RS06275, VNG_RS06265, VNG_RS06410, VNG_RS06960, VNG_RS06970, VNG_RS07975, dgs, VNG_RS07990, grx1, VNG_RS08380, VNG_2174H, VNG_RS08470, VNG_RS08990, txrB3, hlp, grx2, VNG_RS09035, yrdC, VNG_RS09735
Mostly uncharacterized, incl. Mannosyltransferase, MA4085, predicted, and Transposase, IS4-like: VNG_RS00075, VNG_RS00080, VNG_RS00205, VNG_RS00220, VNG_RS00245, VNG_RS00930, VNG_RS00940, VNG_RS00945, VNG_RS01330, VNG_RS02175, VNG_RS02255, VNG_RS02260, ywaD, VNG_RS02500, VNG_RS04470, VNG_RS05150, cbp, VNG_RS05160, cdc48b, VNG_RS05740, VNG_RS05750, VNG_RS05755, VNG_RS06410, VNG_RS06960, VNG_RS06970, VNG_RS07975, dgs, VNG_RS07990, VNG_RS08380, VNG_2174H, VNG_RS08470
Mixed, incl. Mannosyltransferase, MA4085, predicted, and Transposase, IS4-like: VNG_RS00075, VNG_RS00080, VNG_RS00205, VNG_RS00220, VNG_RS00245, VNG_RS00930, VNG_RS00940, VNG_RS00945, VNG_RS01330, VNG_RS02175, VNG_RS02255, VNG_RS02260, ywaD, VNG_RS02500, VNG_RS06410, VNG_RS06960, VNG_RS06970, VNG_RS07975, dgs, VNG_RS07990, VNG_RS08380, VNG_2174H, VNG_RS08470
Mixed, incl. Mannosyltransferase, MA4085, predicted, and Transposase, IS4-like: VNG_RS00205, VNG_RS00220, VNG_RS00245, VNG_RS00930, VNG_RS00940, VNG_RS00945, VNG_RS01330, VNG_RS02175, VNG_RS02500, VNG_RS06410, VNG_RS06960, VNG_RS06970, VNG_RS07975, dgs, VNG_RS07990, VNG_RS08380
Mixed, incl. Mannosyltransferase, MA4085, predicted, and Transposase, IS4-like: VNG_RS00205, VNG_RS00245, VNG_RS02175, VNG_RS02500, VNG_RS06410, VNG_RS06960, VNG_RS06970, VNG_RS07975, dgs, VNG_RS07990, VNG_RS08380
Mixed, incl. Mannosyltransferase, MA4085, predicted, and NAD(P)-binding Rossmann-like domain: VNG_RS00205, VNG_RS02175, VNG_RS02500, VNG_RS06960, VNG_RS06970, VNG_RS08380
Mixed, incl. Glyoxalase-like domain, and AAA ATPase, CDC48 family: VNG_RS04470, cdc48b, VNG_RS05740, VNG_RS05750, VNG_RS05755
Mixed, incl. Disulfide oxidoreductase activity, and CNNM, transmembrane domain: rpoeps, VNG_0170C, VNG_RS01010, fbr, VNG_RS01855, VNG_RS01975, VNG_RS02845, VNG_RS03610, yvbT, VNG_RS04260, grx3, VNG_RS06270, VNG_RS06275, VNG_RS06265, grx1, VNG_RS08990, txrB3, hlp, grx2, VNG_RS09035, yrdC, VNG_RS09735
Mixed, incl. Disulfide oxidoreductase activity, and CNNM, transmembrane domain: VNG_RS01010, fbr, VNG_RS04260, grx3, grx1, VNG_RS08990, txrB3, hlp, grx2, VNG_RS09035, yrdC, VNG_RS09735
Disulfide oxidoreductase activity, and Twin-arginine translocation pathway, signal sequence: VNG_RS04260, grx3, grx1, VNG_RS08990, txrB3
Mixed, incl. Glutaredoxin active site, and CNNM, transmembrane domain: hlp, grx2, VNG_RS09035, yrdC, VNG_RS09735
